A KEGG organism pathway
Organism: Megasphaera massiliensis (Prokaryotes > Bacteria > other Bacillota > Megasphaera)
Genes are placed on KEGG's reference pathway by orthology. The organism may not use every step.

[Reaction sequence 1]
Step 1: UDP-glucose => UDP-glucuronate. UDP-glucose + H2O + 2 NAD+ <=> UDP-glucuronate + 2 NADH + 2 H+ (R00286, EC 1.1.1.22). Catalysed by UDPglucose 6-dehydrogenase: LCQ47_02490.
Step 2: UDP-glucuronate <=> UDP-D-galacturonate (R01385, EC 5.1.3.6). Catalysed by UDP-glucuronate 4-epimerase: LCQ47_02485.

[Further reactions]
D-Glucuronolactone <=> D-Glucarate. D-Glucuronolactone + NAD+ + 2 H2O <=> D-Glucarate + NADH + H+ (R02957, EC 1.2.1.3). Catalysed by aldehyde dehydrogenase (NAD+): LCQ47_03465, LCQ47_11595.
2,5-Dioxopentanoate <=> 2-Oxoglutarate. 2,5-Dioxopentanoate + NADP+ + H2O <=> 2-Oxoglutarate + NADPH + H+ (R00264, EC 1.2.1.3). Catalysed by aldehyde dehydrogenase (NAD+): LCQ47_03465, LCQ47_11595.
5-Dehydro-4-deoxy-D-glucarate <=> 2-Hydroxy-3-oxopropanoate + Pyruvate. 5-Dehydro-4-deoxy-D-glucarate <=> Pyruvate + 2-Hydroxy-3-oxopropanoate (R02754, EC 4.1.2.20). Catalysed by 2-dehydro-3-deoxyglucarate aldolase: LCQ47_05675.
2-Hydroxy-3-oxopropanoate + Pyruvate <=> 2-Dehydro-3-deoxy-D-glucarate (R03277, EC 4.1.2.20). Catalysed by 2-dehydro-3-deoxyglucarate aldolase: LCQ47_05675.

The pathway described above: Ascorbate and aldarate metabolism - Megasphaera massiliensis
KEGG pathway mmax00053
Class: Metabolism > Carbohydrate metabolism

[Modules complete in this genome]
UDP-GlcA/GalA biosynthesis, UDP-Glc => UDP-GlcA => UDP-GalA (M00999)
